Organism: Homo sapiens
Evidence: text mining, prediction, high-throughput screens or automatic expansion of pathway diagrams; not curated as such by hand

Text-mined or predicted regulation:
- Transcription factors without a cited paper, each regulates transcription of [this gene product]: THAP1, ZNF263 [ReMap, DoRothEA confidence D]

Intercellular roles and location: transmembrane

Target: CCDC188
Identifier: H7C350
Protein name: Coiled-coil domain-containing protein 188